MapMan bin: Cell division > meiotic recombination > meiotic crossover > class II interference-insensitive crossover pathway > MUS81-independent pathway
Species: Manihot esculenta
Database: MapMan bin assignment (MapMan store resource 540)
Identifier: 13.3.5.2.2
Parent bin: Cell division > meiotic recombination > meiotic crossover > class II interference-insensitive crossover pathway
Child terms with annotated genes: Cell division > meiotic recombination > meiotic crossover > class II interference-insensitive crossover pathway > MUS81-independent pathway > endonuclease (FAN1) (1); Cell division > meiotic recombination > meiotic crossover > class II interference-insensitive crossover pathway > MUS81-independent pathway > meiotic crossover formation factor (FANCD2) (1); Cell division > meiotic recombination > meiotic crossover > class II interference-insensitive crossover pathway > MUS81-independent pathway > crosslink repair helicase (HRQ1) (1)

Cell division > meiotic recombination > meiotic crossover > class II interference-insensitive crossover pathway > MUS81-independent pathway > endonuclease (FAN1) (1):
- manes.05g194700

Cell division > meiotic recombination > meiotic crossover > class II interference-insensitive crossover pathway > MUS81-independent pathway > meiotic crossover formation factor (FANCD2) (1):
manes.09g075000

Cell division > meiotic recombination > meiotic crossover > class II interference-insensitive crossover pathway > MUS81-independent pathway > crosslink repair helicase (HRQ1) (1):
LOC110617447
